One subsystem of EMBL GEMs Pediococcus argentinicus DSM 23026, a genome-scale metabolic model of Pediococcus argentinicus DSM 23026: 3 reactions and 3 genes.
The model file names no subsystems; reactions are grouped by the subsystem or pathway that their identifiers have in BiGG, VMH, KEGG or MetaCyc, so a group may be only a fragment of its pathway.

1. Malic enzyme (NAD), EC 1.1.1.39
   L-Malate + Nicotinamide adenine dinucleotide → CO2 + Nicotinamide adenine dinucleotide - reduced + Pyruvate  (cytosol)
   Genes: WP_057797698.1

2. Inorganic diphosphatase, EC 3.6.1.1
   H2O + Diphosphate → H+ + 2 Phosphate  (cytosol)
   Genes: WP_057797617.1 or WP_057797839.1

3. Inorganic triphosphatase, EC 3.6.1.25
   H2O + Inorganic triphosphate → H+ + Phosphate + Diphosphate  (cytosol)
   Genes: WP_057797839.1

Subsystem: Anaplerotic Reactions